MapMan bin: Lipid metabolism > lipid droplet-associated activities > dehydrogenase (STEROLEOSIN/SLO/HSD)
Species: Davidia involucrata
Database: MapMan bin assignment (PLAZA 5.0)
Identifier: 5.9.4
Parent bin: Lipid metabolism > lipid droplet-associated activities

Genes assigned to this bin (4):
- Dinv09404
- Dinv11698
- Dinv11700
- Dinv17593
